# Biotin metabolism - Macaca fascicularis (crab-eating macaque)
KEGG pathway mcf00780
Organism: Macaca fascicularis (crab-eating macaque) (Eukaryotes > Animals > Mammals > Primates)
Derived from the reference map by orthology, which does not show that the pathway is active here.
Class: Metabolism > Metabolism of cofactors and vitamins

Biotin (vitamin H or vitamin B7) is the essential cofactor of biotin-dependent carboxylases, such as pyruvate carboxylase and acetyl-CoA carboxylase. Mammals cannot synthesize biotin, while in bacteria, fungi, and plants it is synthesized from pimelate thioester through different pathways. In E. coli and many organisms, pimelate thioester is derived from malonyl-ACP. The pathway starts with the methylation to malonyl-ACP methyl ester, followed by the fatty acid chain elongation cycle to form pimeloyl-ACP methyl ester, which is then demethylated to form pimeloyl-ACP. Pimeloyl-ACP is converted to biotin through the final four steps in the biotin bicyclic ring assembly, which are conserved among biotin-producing organisms. In B. subtilis, biotin is derived from pimeloyl-ACP formed by oxidative cleavage of long-chain acyl-ACPs. Some bacteria synthesize biotin from pimeloyl-CoA derived from pimelate. Biotin is covalently attached to biotin-dependent carboxylase by biotin protein ligase, also known as holocarboxylase synthase in mammals, to form an active holocarboxylase. After degradation of the biotinylated carboxylase into biocytin, it is further degraded by biotinidase to release free biotin, which is recycled in holocarboxylase synthesis. Biotin is catabolized by beta-oxidation of the valeric acid side chain or oxidation of sulfur in the heterocyclic ring.

Reactions:
  Malonyl-[acp] methyl ester => 3-Ketoglutaryl-[acp] methyl ester. Malonyl-[acp] methyl ester + Malonyl-[acyl-carrier protein] <=> 3-Ketoglutaryl-[acp] methyl ester + CO2 + Acyl-carrier protein (R10115, EC 2.3.1.179). Catalysed by 3-oxoacyl-[acyl-carrier-protein] synthase II: OXSM (102127446).
  Glutaryl-[acp] methyl ester => 3-Ketopimeloyl-[acp] methyl ester. Glutaryl-[acp] methyl ester + Malonyl-[acyl-carrier protein] <=> 3-Ketopimeloyl-[acp] methyl ester + CO2 + Acyl-carrier protein (R10119, EC 2.3.1.179). Catalysed by 3-oxoacyl-[acyl-carrier-protein] synthase II: OXSM.
  Biotin => Biotinyl-5'-AMP. ATP + Biotin <=> Diphosphate + Biotinyl-5'-AMP (R01074, EC 6.3.4.10, 6.3.4.11, 6.3.4.15, 6.3.4.9). Catalysed by biotin---protein ligase: HLCS (102133502).
  Biotinyl-5'-AMP => Holo-[carboxylase]. Biotinyl-5'-AMP + Apo-[carboxylase] <=> AMP + Holo-[carboxylase] (R05145, EC 6.3.4.10, 6.3.4.11, 6.3.4.15, 6.3.4.9). Catalysed by biotin---protein ligase: HLCS.
  Biocytin => L-Lysine + Biotin. Biocytin + H2O <=> Biotin + L-Lysine (R01077, EC 3.5.1.12). Catalysed by biotinidase: BTD (101926326).
